A KEGG organism pathway
Organism: Pseudactinotalea sp. HY158 (Prokaryotes > Bacteria > Actinomycetota > Pseudactinotalea)
Projected from a reference pathway through KEGG orthologs, so not all of it need apply to this organism.

[Reaction sequence 1]
Step 1: Pyruvate + Thiamin diphosphate => 2-(alpha-Hydroxyethyl)thiamine diphosphate. Pyruvate + Thiamin diphosphate <=> 2-(alpha-Hydroxyethyl)thiamine diphosphate + CO2 (R00014, EC 1.2.4.1). Catalysed by pyruvate dehydrogenase E1 component: aceE (GCE65_08330).
Step 2: 2-(alpha-Hydroxyethyl)thiamine diphosphate + Enzyme N6-(lipoyl)lysine <=> [Dihydrolipoyllysine-residue acetyltransferase] S-acetyldihydrolipoyllysine + Thiamin diphosphate (R03270, EC 1.2.4.1). Catalysed by pyruvate dehydrogenase E1 component: aceE.
Step 3: [Dihydrolipoyllysine-residue acetyltransferase] S-acetyldihydrolipoyllysine <=> Acetyl-CoA + Enzyme N6-(dihydrolipoyl)lysine. Acetyl-CoA + Enzyme N6-(dihydrolipoyl)lysine <=> CoA + [Dihydrolipoyllysine-residue acetyltransferase] S-acetyldihydrolipoyllysine (R02569, EC 2.3.1.12). Catalysed by pyruvate dehydrogenase E2 component (dihydrolipoyllysine-residue acetyltransferase): sucB (GCE65_08115).
* Alternative to steps 1-3: Pyruvate => Acetyl-CoA. Pyruvate + CoA + NAD+ <=> Acetyl-CoA + CO2 + NADH + H+ (R00209, EC 1.2.1.104). Catalysed by pyruvate dehydrogenase E1 component: aceE; dihydrolipoyl dehydrogenase: lpdA (GCE65_08110); pyruvate dehydrogenase E2 component (dihydrolipoyllysine-residue acetyltransferase): sucB.
Step 4: Enzyme N6-(dihydrolipoyl)lysine <=> Enzyme N6-(lipoyl)lysine. Enzyme N6-(dihydrolipoyl)lysine + NAD+ <=> Enzyme N6-(lipoyl)lysine + NADH + H+ (R07618, EC 1.8.1.4). Catalysed by dihydrolipoyl dehydrogenase: lpdA.

[Reaction sequence 2]
Step 1: Acetyl-CoA <=> Acetyl phosphate. Acetyl-CoA + Orthophosphate <=> CoA + Acetyl phosphate (R00230, EC 2.3.1.8). Catalysed by phosphate acetyltransferase: GCE65_13320.
Step 2: Acetyl phosphate <=> Acetate. ATP + Acetate <=> ADP + Acetyl phosphate (R00315, EC 2.7.2.1). Catalysed by acetate kinase: GCE65_13325.

[Reaction sequence 3]
Step 1: Phosphoenolpyruvate + CO2 => Oxaloacetate. Orthophosphate + Oxaloacetate <=> H2O + Phosphoenolpyruvate + CO2 (R00345, EC 4.1.1.31). Catalysed by phosphoenolpyruvate carboxylase: GCE65_12260.
Step 2: Oxaloacetate <=> (S)-Malate. (S)-Malate + NAD+ <=> Oxaloacetate + NADH + H+ (R00342, EC 1.1.1.37). Catalysed by malate dehydrogenase: GCE65_13180.

[Further reactions]
* Pyruvate <=> Phosphoenolpyruvate. ATP + Pyruvate + Orthophosphate <=> AMP + Phosphoenolpyruvate + Diphosphate (R00206, EC 2.7.9.1). Catalysed by pyruvate, orthophosphate dikinase: GCE65_15230.
* Pyruvate <=> Phosphoenolpyruvate. ATP + Pyruvate + H2O <=> AMP + Phosphoenolpyruvate + Orthophosphate (R00199, EC 2.7.9.2). Catalysed by pyruvate, water dikinase: GCE65_09570.
* Phosphoenolpyruvate => Pyruvate. ATP + Pyruvate <=> ADP + Phosphoenolpyruvate (R00200, EC 2.7.1.40). Catalysed by pyruvate kinase: pyk (GCE65_06440).
* Acetyl phosphate => Acetate. Acetyl phosphate + H2O <=> Acetate + Orthophosphate (R00317, EC 3.6.1.7). Catalysed by acylphosphatase: GCE65_14720.
* Acetate <=> Acetyl adenylate. ATP + Acetate <=> Diphosphate + Acetyl adenylate (R00316, EC 6.2.1.1). Catalysed by acetyl-CoA synthetase: acs (GCE65_01695).
* Acetyl adenylate <=> Acetyl-CoA. Acetyl adenylate + CoA <=> AMP + Acetyl-CoA (R00236, EC 6.2.1.1). Catalysed by acetyl-CoA synthetase: acs.
* Acetyl-CoA => Acetoacetyl-CoA. 2 Acetyl-CoA <=> CoA + Acetoacetyl-CoA (R00238, EC 2.3.1.9). Catalysed by acetyl-CoA C-acetyltransferase: GCE65_14820.
* Acetyl-CoA => (S)-Malate. (S)-Malate + CoA <=> Acetyl-CoA + H2O + Glyoxylate (R00472, EC 2.3.3.9). Catalysed by malate synthase: aceB (GCE65_05005).
* (S)-Malate <=> Pyruvate. (S)-Malate + NAD+ <=> Pyruvate + CO2 + NADH + H+ (R00214, EC 1.1.1.38). Catalysed by malate dehydrogenase (oxaloacetate-decarboxylating): GCE65_05050.
* Pyruvate => Oxaloacetate. ATP + Pyruvate + HCO3- <=> ADP + Orthophosphate + Oxaloacetate (R00344, EC 6.4.1.1). Catalysed by pyruvate carboxylase: GCE65_07755.
* Pyruvate => Acetate. Pyruvate + Ubiquinone + H2O <=> Acetate + Ubiquinol + CO2 (R03145, EC 1.2.5.1). Catalysed by pyruvate dehydrogenase (quinone): GCE65_01360, poxB (GCE65_12685).
* Acetyl-CoA => Malonyl-CoA. ATP + Acetyl-CoA + HCO3- <=> ADP + Orthophosphate + Malonyl-CoA (R00742, EC 6.4.1.2). Catalysed by acetyl-CoA/propionyl-CoA/long-chain acyl-CoA carboxylase, biotin carboxylase, biotin carboxyl carrier protein: GCE65_04170.
* Acetyl-CoA => alpha-Isopropylmalate. alpha-Isopropylmalate + CoA <=> Acetyl-CoA + 3-Methyl-2-oxobutanoic acid + H2O (R01213, EC 2.3.3.13). Catalysed by 2-isopropylmalate synthase: GCE65_05165, leuA (GCE65_08465).
* (R)-Lactate => Pyruvate. (R)-Lactate + Acceptor <=> Pyruvate + Reduced acceptor (R00297, EC 1.1.99.6). Catalysed by D-lactate dehydrogenase: GCE65_07805.
* Phosphoenolpyruvate => Pyruvate. Nucleoside triphosphate + Pyruvate <=> NDP + Phosphoenolpyruvate (R02320, EC 2.7.1.40). Catalysed by pyruvate kinase: pyk.
* (S)-Malate <=> Fumarate. (S)-Malate <=> Fumarate + H2O (R01082, EC 4.2.1.2). Catalysed by fumarate hydratase, class II: GCE65_13335.
* Acetaldehyde <=> Acetate. Acetaldehyde + NAD+ + H2O <=> Acetate + NADH + H+ (R00710, EC 1.2.1.3). Catalysed by aldehyde dehydrogenase (NAD+): GCE65_12965, GCE65_15285.

[Other genes on the map]
* GCE65_03215: alpha-hydroxy-acid oxidizing enzyme K29125

The pathway described above: Pyruvate metabolism - Pseudactinotalea sp. HY158
KEGG pathway psei00620
Class: Metabolism > Carbohydrate metabolism

[Modules complete in this genome]
* Phosphate acetyltransferase-acetate kinase pathway, acetyl-CoA => acetate (M00579)
* CAM (Crassulacean acid metabolism), dark (M00168)
* Pyruvate oxidation, pyruvate => acetyl-CoA (M00307)
